# Cell cycle organisation > mitosis and meiosis > chromosome segregation > kinetochore proteins > kinetochore assembly protein (CENP-C)

Organism: Oryza sativa ssp. indica
Source: MapMan bin assignment (PLAZA 5.0)

Genes assigned to this bin (1):
- OsR498G0101550500.01

Identifier: 13.3.2.3.1
Parent bin: Cell cycle organisation > mitosis and meiosis > chromosome segregation > kinetochore proteins
